Organism: Homo sapiens
Evidence: text mining, prediction, high-throughput screens or automatic expansion of pathway diagrams; not curated as such by hand

Text-mined or predicted regulation:
Transcription factors without a cited paper, each regulates transcription of [this gene product]: CTCF [ENCODE-proximal, PAZAR, DoRothEA confidence D]; E2F1, E2F4, ETS1, FOS, FOXP1, HNF4A, STAT1, TFAP2C [PAZAR, DoRothEA confidence D]; EBF1, SP2 [ENCODE-proximal]

Target: R3HCC1
Identifier: Q9Y3T6
Protein name: R3H and coiled-coil domain-containing protein 1